L-threonine biosynthesis in Pandoraea thiooxydans

Class: Amino-acid biosynthesis. Proteins placed by automatic annotation (unreviewed entries).

Sub-pathway: L-threonine from L-aspartate
Step 1 of 5: aspartate kinase (EC 2.7.2.4). Genes: ABW99_09995 (A0A0G3ET51)
  L-aspartate + ATP = 4-phospho-L-aspartate + ADP [RHEA:23776]
Step 2 of 5: aspartate-semialdehyde dehydrogenase (EC 1.2.1.11). Genes: asd (ABW99_10130, A0A0G3EUZ5)
  L-aspartate 4-semialdehyde + phosphate + NADP(+) = 4-phospho-L-aspartate + NADPH + H(+) [RHEA:24284]
Step 4 of 5: homoserine kinase (EC 2.7.1.39). Genes: thrB (ABW99_10600, A0A0G3ERE5)
  L-homoserine + ATP = O-phospho-L-homoserine + ADP + H(+) [RHEA:13985]

Not placed at a step:
Other members. Genes: ABW99_17025 (A0A0G3ERR6), ABW99_08625 (A0A0G3EU68)
